Pathway: Carbon fixation in photosynthetic organisms - Anoxybacteroides amylolyticum
KEGG pathway aamy00710
Organism: Anoxybacteroides amylolyticum (Prokaryotes > Bacteria > Bacilli > Anoxybacteroides)
Projected from a reference pathway through KEGG orthologs, so not all of it need apply to this organism.
Class: Metabolism > Energy metabolism

[Reductive pentose phosphate cycle (Calvin cycle) (module M00165, partly present)]
1. CO2 + D-Ribulose 1,5-bisphosphate => 3-Phospho-D-glycerate. Reaction R00024. No gene is listed for this step.
2. 3-Phospho-D-glycerate => 3-Phospho-D-glyceroyl phosphate. ATP + 3-Phospho-D-glycerate <=> ADP + 3-Phospho-D-glyceroyl phosphate (R01512, EC 2.7.2.3). Catalysed by phosphoglycerate kinase: pgk (GFC30_581).
3. 3-Phospho-D-glyceroyl phosphate => D-Glyceraldehyde 3-phosphate. D-Glyceraldehyde 3-phosphate + Orthophosphate + NAD+ <=> 3-Phospho-D-glyceroyl phosphate + NADH + H+ (R01061, EC 1.2.1.12, 1.2.1.59). Catalysed by glyceraldehyde 3-phosphate dehydrogenase (phosphorylating): gap (GFC30_580); glyceraldehyde-3-phosphate dehydrogenase (NAD(P)+) (phosphorylating): gap (GFC30_3034). Alternatively: D-Glyceraldehyde 3-phosphate + Orthophosphate + NADP+ <=> 3-Phospho-D-glyceroyl phosphate + NADPH + H+ (R01063, EC 1.2.1.59). Catalysed by glyceraldehyde-3-phosphate dehydrogenase (NAD(P)+) (phosphorylating): gap.
4. D-Glyceraldehyde 3-phosphate <=> Glycerone phosphate (R01015, EC 5.3.1.1). Catalysed by triosephosphate isomerase (TIM): tpiA (GFC30_582).
5. D-Glyceraldehyde 3-phosphate + Glycerone phosphate => D-Fructose 1,6-bisphosphate. D-Fructose 1,6-bisphosphate <=> Glycerone phosphate + D-Glyceraldehyde 3-phosphate (R01068, EC 4.1.2.13). Catalysed by fructose-bisphosphate aldolase, class II: fba (GFC30_341).
6. D-Fructose 1,6-bisphosphate => D-Fructose 6-phosphate. D-Fructose 1,6-bisphosphate + H2O <=> D-Fructose 6-phosphate + Orthophosphate (R00762, EC 3.1.3.11). Catalysed by fructose-1,6-bisphosphatase II: glpX (GFC30_344).
7. D-Fructose 6-phosphate + D-Glyceraldehyde 3-phosphate <=> D-Erythrose 4-phosphate + D-Xylulose 5-phosphate (R01067, EC 2.2.1.1). Catalysed by transketolase: tkt (GFC30_1624).
8. D-Erythrose 4-phosphate + Glycerone phosphate => Sedoheptulose 1,7-bisphosphate. Sedoheptulose 1,7-bisphosphate <=> Glycerone phosphate + D-Erythrose 4-phosphate (R01829, EC 4.1.2.13). Catalysed by fructose-bisphosphate aldolase, class II: fba.
9. From the product of step 7: D-Erythrose 4-phosphate + D-Fructose 6-phosphate => Sedoheptulose 7-phosphate + D-Glyceraldehyde 3-phosphate. Sedoheptulose 7-phosphate + D-Glyceraldehyde 3-phosphate <=> D-Erythrose 4-phosphate + D-Fructose 6-phosphate (R08575, EC 2.2.1.2). Catalysed by transaldolase: fsa (GFC30_342).
10. From the product of step 8: Sedoheptulose 1,7-bisphosphate => Sedoheptulose 7-phosphate. Reaction R01845. No gene is listed for this step.
11. Sedoheptulose 7-phosphate + D-Glyceraldehyde 3-phosphate <=> D-Ribose 5-phosphate + D-Xylulose 5-phosphate (R01641, EC 2.2.1.1). Catalysed by transketolase: tkt.
12. D-Ribose 5-phosphate <=> D-Ribulose 5-phosphate (R01056, EC 5.3.1.6). Catalysed by ribose 5-phosphate isomerase B: rpiB (GFC30_361).
13. From the product of step 11: D-Xylulose 5-phosphate => D-Ribulose 5-phosphate. D-Ribulose 5-phosphate <=> D-Xylulose 5-phosphate (R01529, EC 5.1.3.1). Catalysed by ribulose-phosphate 3-epimerase: rpe (GFC30_1472).
14. D-Ribulose 5-phosphate => D-Ribulose 1,5-bisphosphate. Reaction R01523. No gene is listed for this step.

[Further reactions]
* Oxaloacetate => (S)-Malate. (S)-Malate + NAD+ <=> Oxaloacetate + NADH + H+ (R00342, EC 1.1.1.37). Catalysed by malate dehydrogenase: mdh (GFC30_3046).
* Oxaloacetate => Phosphoenolpyruvate. ATP + Oxaloacetate <=> ADP + Phosphoenolpyruvate + CO2 (R00341, EC 4.1.1.49). Catalysed by phosphoenolpyruvate carboxykinase (ATP): pckA (GFC30_3144).
